Asparagine degradation I

Organism: Medicago truncatula
Source: Plant Reactome R-MTR-1119393; GO: obsolete L-asparagine catabolic process via L-aspartate (GO:0033345)

Inferred computationally, by protein orthology, from the curated rice pathway; names of forms and residue numbers follow that pathway's proteins.

Part of: Amino acid catabolism

Steps in order:

Reaction 1: Asparaginase
Reaction: H2O + L-Asn → L-Asp + NH3
Compartment: cytosol
Catalysed by: asparaginase, asparaginase activity (EC 3.5.1.1)
Where:
  L-Asn = L-asparagine zwitterion
  L-Asp = L-aspartate(1-)
  asparaginase = any of LOC25500935, LOC11406972, Homologues of asparaginase (LOC_Os03g40070), Homologues of asparaginase (LOC_Os04g55710)
  Homologues of asparaginase (LOC_Os03g40070) = any of LOC25493911, LOC25493913
  Homologues of asparaginase (LOC_Os04g55710) = any of LOC11422735, LOC11411785, LOC11432324
Next: step 2
Leads on, in another pathway, to: Aspartate aminotransferase (in Aspartate biosynthesis I); Conversion of L-Glu to L-Asp (in Asparagine biosynthesis)

Reaction 2: Aspartate aminotransferase
Reaction: L-Asp + 2OG → L-Glu + OA
Compartment: cytosol
Where:
  2OG = 2-oxoglutarate(2-)
  L-Glu = L-glutamate(1-)
  OA = oxaloacetate(2-)

Participating genes (7): LOC11406972, LOC11411785, LOC11422735, LOC11432324, LOC25493911, LOC25493913, LOC25500935